MapMan bin: Photosynthesis > photorespiration
Species: Zea mays
Database: MapMan bin assignment (MapMan store resource 537)
Identifier: 1.3
Parent bin: Photosynthesis
Child terms with annotated genes: Photosynthesis > photorespiration > phosphoglycolate phosphatase (2); Photosynthesis > photorespiration > glycolate oxidase (2); Photosynthesis > photorespiration > aminotransferase activities (6); Photosynthesis > photorespiration > glycine decarboxylase complex (10); Photosynthesis > photorespiration > serine hydroxymethyltransferase (SHM) (4); Photosynthesis > photorespiration > hydroxypyruvate reductase activities (7); Photosynthesis > photorespiration > glycerate kinase (2); Photosynthesis > photorespiration > glycerate:glycolate transporter (2)

Photosynthesis > photorespiration > phosphoglycolate phosphatase (2):
LOC100193796, LOC100191272

Photosynthesis > photorespiration > glycolate oxidase (2):
LOC100192687 LOC100279535

Photosynthesis > photorespiration > aminotransferase activities (6):
LOC100281949, LOC100501386, LOC100501514, Zm00001d031364, Zm00001d031379, Zm00001d031403

Photosynthesis > photorespiration > glycine decarboxylase complex (10):
LOC100273340, LOC100279332, LOC100286311, LOC100501719, LOC103638939, LOC103650140, LOC541946, LOC541947, Zm00001d000064, Zm00001d048974

Photosynthesis > photorespiration > serine hydroxymethyltransferase (SHM) (4):
LOC100191532 LOC100192461 LOC100286146 LOC100381786

Photosynthesis > photorespiration > hydroxypyruvate reductase activities (7):
- LOC100191765 (glyoxylate reductase)
- LOC103646852 (glyoxylate/hydroxypyruvate reductase HPR3)
- LOC100280775 (glyoxylate reductase)
- LOC103641421 (glyoxylate/hydroxypyruvate reductase HPR3)
- LOC100281069 (glyoxylate reductase)
- LOC100193709 (uncharacterized LOC100193709)
- LOC100280398 (uncharacterized LOC100280398)

Photosynthesis > photorespiration > glycerate kinase (2):
- LOC100274052 (uncharacterized LOC100274052)
- Zm00001d043841

Photosynthesis > photorespiration > glycerate:glycolate transporter (2):
LOC100285209, LOC100383166
